One subsystem of EMBL GEMs Sulfurovum riftiae 1812E, a genome-scale metabolic model of Sulfurovum riftiae 1812E: 10 reactions and 7 genes.
The model file names no subsystems; reactions are grouped by the subsystem or pathway that their identifiers have in BiGG, VMH, KEGG or MetaCyc, so a group may be only a fragment of its pathway.

1. Acyl Carrier Protein Synthase, EC 3.6.1.-
   CoA + H2O => 2 H+ + Pantetheine 4'-phosphate + Adenosine 3',5'-bisphosphate  (cytosol)
   Genes: WP_067330720.1

2. Futalosine synthase
   Chorismate + H+ + IMP + Phosphoenolpyruvate => CO2 + 2 Phosphate + Pyruvate + Futalosine  (cytosol)

3. Futalosine hydrolase, EC 3.2.2.26
   H2O + Futalosine => Hypoxanthine + De-hypoxanthine futalosine  (cytosol)

4. Dehypoxanthinylfutalosine cyclase
   2 S-Adenosyl-L-methionine + 2 Flavodoxin reduced + De-hypoxanthine futalosine => 2 5'-Deoxyadenosine + 2 Flavodoxin semi oxidized + 2 L-Methionine + Cyclic de-hypoxanthine futalosine  (cytosol)
   Genes: WP_067329510.1 or WP_067331366.1

5. 1,4-dihydroxy-6-naphthoate synthase
   Cyclic de-hypoxanthine futalosine => 1,4-Dihydroxy-2-naphthoate + D-Glyceraldehyde  (cytosol)
   Genes: WP_082792028.1

6. Hydroxymethylpyrimidine kinase (CTP)
   4-Amino-5-hydroxymethyl-2-methylpyrimidine + CTP => 4-Amino-2-methyl-5-phosphomethylpyrimidine + CDP + H+  (cytosol)
   Genes: WP_067329494.1

7. Hydroxymethylpyrimidine kinase (UTP)
   4-Amino-5-hydroxymethyl-2-methylpyrimidine + UTP => 4-Amino-2-methyl-5-phosphomethylpyrimidine + H+ + UDP  (cytosol)
   Genes: WP_067329494.1

8. Hydroxymethylpyrimidine kinase (GTP)
   4-Amino-5-hydroxymethyl-2-methylpyrimidine + GTP => 4-Amino-2-methyl-5-phosphomethylpyrimidine + GDP + H+  (cytosol)
   Genes: WP_067329494.1

9. 5,10-methylenetetrahydrofolate reductase (FADH2), EC 1.7.99.5
   FADH2 + H+ + 5,10-Methylenetetrahydrofolate => 5-Methyltetrahydrofolate + FAD  (cytosol)
   Genes: WP_067328823.1

10. Phosphopantothenate-cysteine ligase, EC 6.3.2.5
   D-4'-Phosphopantothenate + CTP + L-Cysteine => N-((R)-4-Phosphopantothenoyl)-L-cysteine + CDP + H+ + Phosphate  (cytosol)
   Genes: WP_067328110.1

Genes: WP_067330720.1, WP_082792028.1, WP_067329510.1, WP_067331366.1, WP_067329494.1, WP_067328823.1, WP_067328110.1

Subsystem: Vitamins and Cofactor Biosynthesis